# Hepatocellular carcinoma - Ochotona curzoniae (black-lipped pika)
KEGG pathway ocz05225
Organism: Ochotona curzoniae (black-lipped pika) (Eukaryotes > Animals > Mammals > Lagomorpha)
The steps and any description are KEGG's general ones. This genome's genes are matched to them by orthology.
Class: Human Diseases > Cancer: specific types

[Interactions and regulation (reference wiring, genes placed by orthology)]
  TGFA activates EGFR.
  EGFR activates SHC1 group (SHC1, SHC2, SHC3, SHC4) and PIK3CD group (PIK3CD, PIK3CA, PIK3CB, PIK3R1, PIK3R2, 121154758 [PIK3R1_2_3]).
  EGFR indirectly activates PLCG1/PLCG2.
  SHC1 group activates GRB2.
  GRB2 activates SOS2/SOS1.
  SOS2/SOS1 activates HRAS/KRAS/NRAS.
  HRAS/KRAS/NRAS activates ARAF group (ARAF, BRAF, RAF1, 121166730 [ARAF]).
  ARAF group activates MAP2K1/MAP2K2 by phosphorylation.
  MAP2K1/MAP2K2 activates MAPK3/MAPK1 by phosphorylation.
  PLCG1/PLCG2 activates D-myo-Inositol 1,4,5-trisphosphate and Diacylglycerol.
  Diacylglycerol activates PRKCA/PRKCB/PRKCG.
  PIK3CD group activates Phosphatidylinositol-3,4,5-trisphosphate.
  Phosphatidylinositol-3,4,5-trisphosphate activates AKT3/AKT1/AKT2.
  AKT3/AKT1/AKT2 indirectly activates MTOR.
  AKT3/AKT1/AKT2 inhibits BAD.
  BAD inhibits BCL2L1.
  MTOR activates RPS6KB2/RPS6KB1.
  Calcium cation activates PRKCA/PRKCB/PRKCG.
  RB1 has lost its interaction with E2F1/E2F2/E2F3.
  IGF2 activates IGF1R.
  IGF1R activates SHC1 group and PIK3CD group.
  PTEN has lost its interaction with Phosphatidylinositol-3,4,5-trisphosphate.
  TP53 has lost its interaction with CDKN1A, GADD45G/GADD45A/GADD45B, BAX, BAK1, DDB2 and POLK.
  121144792 [CDKN2A] has lost its interaction with the complex of CDK4/CDK6 + CCND1.
  The complex of CDK4/CDK6 + CCND1 phosphorylates RB1.
  RB1 dissociates from E2F1/E2F2/E2F3.
  TGFB1 group (TGFB1, TGFB2, TGFB3, 121153777 [TGFB1]) activates the complex of TGFBR1 + TGFBR2.
  The complex of TGFBR1 + TGFBR2 has lost its interaction with SMAD2/SMAD3.
  SMAD2/SMAD3 binds SMAD4.
  WNT1 group (WNT1, WNT2B, WNT2, WNT4, WNT5B, WNT5A, WNT6, WNT7B, WNT7A, WNT9A, WNT9B, WNT10A, WNT10B, WNT11, WNT16, 121168092 [WNT6], 121168090 [WNT10]) activates the complex of LRP6/LRP5 + FZD1 group (FZD1, FZD7, FZD2, FZD3, FZD4, FZD5, FZD8, FZD6, FZD10, 121168104 [FZD1_7], 121167594 [FZD6], 121151939 [FZD9_10], 121168011 [FZD9_10]).
  FZD1 group activates DVL1 group (DVL1, DVL2, DVL3, 121167567 [DVL]).
  DVL1 group binds FRAT2.
  DVL1 group inhibits GSK3B.
  Superoxide inhibits KEAP1.
  KEAP1 inhibits NFE2L2.
  Acrolein inhibits KEAP1.
  Hydroperoxyl radical inhibits KEAP1.
  4-Hydroxynonenal inhibits KEAP1.
  The complex of AXIN1/AXIN2 + APC/APC2 + GSK3B inhibits the complex of 121169078 [CSNK1A]/121171343 [CSNK1A] + CTNNB1 by phosphorylation.
  Hydrogen peroxide inhibits KEAP1.
  Nitric oxide inhibits KEAP1.
  CTNNB1 activates TCF7 group (TCF7, TCF7L2, LEF1, 121166356 [TCF7L2]).
  TCF7 group induces expression of MYC and CCND1.
  Hydroxyl radical inhibits KEAP1.
  NFE2L2 induces expression of HMOX1, NQO1, GSTP1 and TXNRD1/TXNRD3/TXNRD2.
  HGF activates MET.
  MET activates GRB2 and GAB1.
  GAB1 activates PIK3CD group.
  AKT3/AKT1/AKT2 inhibits BAD by phosphorylation.
  The complex of ARID1B/ARID1A + ACTG1/ACTB + PHF10 + ACTL6A/ACTL6B + SMARCD1/SMARCD2/SMARCD3 binds the complex of SMARCB1 + SMARCC2/SMARCC1 + SMARCA4/SMARCA2.
  The complex of SMARCB1 + SMARCC2/SMARCC1 + SMARCA4/SMARCA2 binds the complex of ARID2 + PBRM1 + ACTG1/ACTB + ACTL6A/ACTL6B + SMARCD1/SMARCD2/SMARCD3 + PHF10.

[Genes]
  WNT2B (121168541): wingless-type MMTV integration site family, member 2 [K00182]
  WNT2 (121170885): wingless-type MMTV integration site family, member 2 [K00182]
  NQO1 (121157954): NAD(P)H dehydrogenase (quinone) [K00355; EC 1.6.5.2]
  WNT4 (121156013): wingless-type MMTV integration site family, member 4 [K00408]
  WNT5B (121151062): wingless-type MMTV integration site family, member 5 [K00444]
  WNT5A (121166020): wingless-type MMTV integration site family, member 5 [K00444]
  WNT6 (121160538): wingless-type MMTV integration site family, member 6 [K00445]
  121168092: wingless-type MMTV integration site family, member 6 [K00445]
  HMOX1 (121159831): heme oxygenase 1 [K00510; EC 1.14.14.18]
  WNT7B (121163865): wingless-type MMTV integration site family, member 7 [K00572]
  WNT7A (121165910): wingless-type MMTV integration site family, member 7 [K00572]
  PIK3CD (121161475): phosphatidylinositol 4,5-bisphosphate 3-kinase catalytic subunit delta isoform isoform X1 [K00922; EC 2.7.1.153]
  PIK3CA (121171187): phosphatidylinositol 4,5-bisphosphate 3-kinase catalytic subunit alpha isoform isoform X1 [K00922; EC 2.7.1.153]
  PIK3CB (121172364): phosphatidylinositol 4,5-bisphosphate 3-kinase catalytic subunit beta isoform [K00922; EC 2.7.1.153]
  WNT9A (121151837): wingless-type MMTV integration site family, member 9 [K01064]
  WNT9B (121162264): wingless-type MMTV integration site family, member 9 [K01064]
  PTEN (121153318): phosphatidylinositol-3,4,5-trisphosphate 3-phosphatase and dual-specificity protein phosphatase PTEN [K01110; EC 3.1.3.16, 3.1.3.48, 3.1.3.67]
  PLCG1 (121157332): (RefSeq) 1-phosphatidylinositol 4,5-bisphosphate phosphodiesterase gamma-1 isoform X1 [K01116; EC 3.1.4.11]
  WNT10A (121160539): wingless-type MMTV integration site family, member 10 [K01357]
  WNT10B (121161867): wingless-type MMTV integration site family, member 10 [K01357]
  121168090: wingless-type MMTV integration site family, member 10 [K01357]
  WNT11 (121145391): wingless-type MMTV integration site family, member 11 [K01384]
  WNT16 (121170921): wingless-type MMTV integration site family, member 16 [K01558]
  APC (121151670): adenomatosis polyposis coli protein [K02085]
  APC2 (121163212): adenomatosis polyposis coli protein [K02085]
  CDK4 (121158194): cyclin-dependent kinase 4 [K02089; EC 2.7.11.22]
  CDK6 (121145659): cyclin-dependent kinase 6 [K02091; EC 2.7.11.22]
  CTNNB1 (121165615): catenin beta 1 [K02105]
  AXIN1 (121151813): axin 1 [K02157]
  BAD (121150199): Bcl-2-antagonist of cell death [K02158]
  BAX (121154854): apoptosis regulator BAX [K02159]
  FZD2 (121162285): frizzled 2 [K02235]
  FZD3 (121146520): frizzled 3 [K02329]
  DVL1 (121161273): segment polarity protein dishevelled [K02353]
  121167567: segment polarity protein dishevelled [K02353]
  DVL2 (121169698): segment polarity protein dishevelled [K02353]
  DVL3 (121171206): segment polarity protein dishevelled [K02353]
  FZD4 (121145461): (RefSeq) frizzled-4 [K02354]
  FZD5 (121159390): frizzled 5/8 [K02375]
  FZD8 (121164443): frizzled 5/8 [K02375]
  FZD6 (121151391): frizzled 6 [K02376]
  121167594: frizzled 6 [K02376]
  FZD1 (121145764): frizzled 1/7 [K02432]
  FZD7 (121159383): frizzled 1/7 [K02432]
  121168104: frizzled 1/7 [K02432]
  TCF7 (121150630): transcription factor 7 [K02620]
  121154758: phosphatidylinositol 3-kinase regulatory subunit gamma isoform X1 [K02649]
  PIK3R1 (121155633): phosphatidylinositol 3-kinase regulatory subunit alpha isoform X1 [K02649]
  PIK3R2 (121163290): phosphatidylinositol 3-kinase regulatory subunit beta [K02649]
  PRKCA (121162506): (RefSeq) protein kinase C alpha type isoform X1 [K02677; EC 2.7.11.13]
  HRAS (121150013): GTPase HRas isoform X1 [K02833]
  121151939: frizzled-9 [K02842]
  FZD10 (121160942): (RefSeq) frizzled-10 [K02842]
  121168011: frizzled-9 [K02842]
  LRP6 (121147179): (RefSeq) low-density lipoprotein receptor-related protein 6 [K03068]
  LRP5 (121150233): (RefSeq) low-density lipoprotein receptor-related protein 5 [K03068]
  GSK3B (121171149): glycogen synthase kinase 3 beta [K03083; EC 2.7.11.26]
  FRAT2 (121164278): frequently rearranged in advanced T-cell lymphomas 2 [K03096]
  SOS2 (121149186): son of sevenless homolog 2 isoform X1 [K03099]
  SOS1 (121164831): son of sevenless homolog 1 isoform X1 [K03099]
  WNT1 (121161876): wingless-type MMTV integration site family, member 1 [K03209]
  POLK (121160272): DNA polymerase kappa [K03511; EC 2.7.7.7]
  EGFR (121145630): epidermal growth factor receptor isoform X1 [K04361; EC 2.7.10.1]
  GRB2 (121162574): growth factor receptor-bound protein 2 [K04364]
  BRAF (121170922): B-Raf proto-oncogene serine/threonine-protein kinase [K04365; EC 2.7.11.1]
  RAF1 (121166118): RAF proto-oncogene serine/threonine-protein kinase isoform X1 [K04366; EC 2.7.11.1]
  MAP2K1 (121149359): mitogen-activated protein kinase kinase 1 [K04368; EC 2.7.12.2]
  MAP2K2 (121163235): mitogen-activated protein kinase kinase 2 [K04369; EC 2.7.12.2]
  MAPK3 (121151568): (RefSeq) mitogen-activated protein kinase 3 [K04371; EC 2.7.11.24]
  MAPK1 (121171962): (RefSeq) mitogen-activated protein kinase 1 isoform X1 [K04371; EC 2.7.11.24]
  MYC (121155864): myc proto-oncogene protein isoform X1 [K04377]
  AXIN2 (121162413): axin 2 [K04385]
  TGFBR2 (121145181): TGF-beta receptor type-2 [K04388; EC 2.7.11.30]
  GADD45G (121144631): growth arrest and DNA-damage-inducible protein [K04402]
  GADD45A (121155214): growth arrest and DNA-damage-inducible protein [K04402]
  GADD45B (121163066): growth arrest and DNA-damage-inducible protein [K04402]
  TP53 (121169772): tumor protein p53 [K04451]
  AKT3 (121148020): RAC-gamma serine/threonine-protein kinase [K04456; EC 2.7.11.1]
  AKT1 (121152823): RAC-alpha serine/threonine-protein kinase isoform X1 [K04456; EC 2.7.11.1]
  AKT2 (121153647): RAC-beta serine/threonine-protein kinase isoform X1 [K04456; EC 2.7.11.1]
  TCF7L2 (121164137): transcription factor 7-like 2 [K04491]
  121166356: transcription factor 7-like 2 [K04491]
  LEF1 (121147532): lymphoid enhancer-binding factor 1 [K04492]
  SMAD2 (121159669): mothers against decapentaplegic homolog 2 [K04500]
  SMAD4 (121159683): mothers against decapentaplegic homolog 4 [K04501]
  CCND1 (121150074): G1/S-specific cyclin-D1 isoform X1 [K04503]
  BCL2L1 (121157425): bcl-2-like protein 1 [K04570]
  TGFBR1 (121144899): TGF-beta receptor type-1 [K04674; EC 2.7.11.30]
  RPS6KB2 (121150172): ribosomal protein S6 kinase beta [K04688; EC 2.7.11.1]
  RPS6KB1 (121170362): ribosomal protein S6 kinase beta [K04688; EC 2.7.11.1]
  IGF1R (121148868): (RefSeq) insulin-like growth factor 1 receptor isoform X1 [K05087; EC 2.7.10.1]
  MET (121170862): proto-oncogene tyrosine-protein kinase Met [K05099; EC 2.7.10.1]
  HGF (121150285): hepatocyte growth factor [K05460]
  NFE2L2 (121150685): nuclear factor erythroid 2-related factor 2 [K05638]
  ACTG1 (121162629): (RefSeq) actin, cytoplasmic 2 [K05692]
  ACTB (121162794): (RefSeq) actin, cytoplasmic 1 isoform X1 [K05692]
  PLCG2 (121157882): (RefSeq) 1-phosphatidylinositol 4,5-bisphosphate phosphodiesterase gamma-2 isoform X1 [K05859; EC 3.1.4.11]
  SHC1 (121168405): SHC-transforming protein 1 [K06279]
  RB1 (121163698): retinoblastoma-associated protein [K06618]
  E2F3 (121147827): transcription factor E2F3 [K06620]
  121144792: cyclin-dependent kinase inhibitor 2A [K06621]
  CDKN1A (121158527): cyclin-dependent kinase inhibitor 1 [K06625]
  MTOR (121161492): serine/threonine-protein kinase mTOR [K07203; EC 2.7.11.1]
  KRAS (121161136): (RefSeq) GTPase KRas isoform X1 [K07827]
  NRAS (121168598): (RefSeq) GTPase NRas [K07828]
  TGFA (121164886): transforming growth factor, alpha [K08774]
  121166730: A-Raf proto-oncogene serine/threonine-protein kinase [K08845; EC 2.7.11.1]
  ARAF (121168862): A-Raf proto-oncogene serine/threonine-protein kinase [K08845; EC 2.7.11.1]
  121169078: casein kinase I-like [K08957; EC 2.7.11.1]
  121171343: casein kinase I-like [K08957; EC 2.7.11.1]
  E2F2 (121156023): transcription factor E2F2 [K09389]
  GAB1 (121147579): GRB2-associated-binding protein 1 [K09593]
  DDB2 (121156460): DNA damage-binding protein 2 [K10140]
  KEAP1 (121160469): kelch-like protein 19 [K10456]
  ACTL6A (121171223): (RefSeq) actin-like protein 6A isoform X1 [K11340]
  SMARCA4 (121160480): SWI/SNF-related matrix-associated actin-dependent regulator of chromatin subfamily A member 2/4 [K11647; EC 5.6.2.-]
  SMARCA2 (121162081): SWI/SNF-related matrix-associated actin-dependent regulator of chromatin subfamily A member 2/4 [K11647; EC 5.6.2.-]
  SMARCB1 (121171791): SWI/SNF-related matrix-associated actin-dependent regulator of chromatin subfamily B member 1 [K11648]
  SMARCC2 (121158765): SWI/SNF-related matrix-associated actin-dependent regulator of chromatin subfamily C [K11649]
  SMARCC1 (121165665): SWI/SNF-related matrix-associated actin-dependent regulator of chromatin subfamily C [K11649]
  SMARCD1 (121155508): SWI/SNF-related matrix-associated actin-dependent regulator of chromatin subfamily D [K11650]
  SMARCD2 (121162472): SWI/SNF-related matrix-associated actin-dependent regulator of chromatin subfamily D [K11650]
  SMARCD3 (121170819): SWI/SNF-related matrix-associated actin-dependent regulator of chromatin subfamily D [K11650]
  ACTL6B (121151959): actin-like protein 6B [K11652]
  ARID1B (121145999): AT-rich interactive domain-containing protein 1 [K11653]
  ARID1A (121156067): AT-rich interactive domain-containing protein 1 [K11653]
  PBRM1 (121165766): protein polybromo-1 [K11757]
  ARID2 (121155511): AT-rich interactive domain-containing protein 2 [K11765]
  TGFB1 (121153624): transforming growth factor beta-1 [K13375]
  121153777: transforming growth factor beta-1 [K13375]
  TGFB2 (121159879): transforming growth factor beta-2 [K13376]
  TGFB3 (121153129): transforming growth factor beta-3 [K13377]
  IGF2 (121150145): insulin-like growth factor 2 [K13769]
  BAK1 (121158492): Bcl-2 homologous antagonist/killer [K14021]
  SHC2 (121163051): SHC-transforming protein 2 [K17447]
  SHC3 (121144985): SHC-transforming protein 3 [K17448]
  SHC4 (121148955): SHC-transforming protein 4 [K17449]
  E2F1 (121157404): transcription factor E2F1 [K17454]
  PRKCB (121151603): classical protein kinase C beta type [K19662; EC 2.7.11.13]
  PRKCG (121154931): classical protein kinase C gamma type [K19663; EC 2.7.11.13]
  TXNRD1 (121159534): thioredoxin reductase (NADPH) [K22182; EC 1.8.1.9]
  TXNRD3 (121165906): thioredoxin reductase (NADPH) [K22182; EC 1.8.1.9]
  TXNRD2 (121172116): thioredoxin reductase (NADPH) [K22182; EC 1.8.1.9]
  PHF10 (121145974): BRG1-associated factor 45A [K22197]
  SMAD3 (121148733): mothers against decapentaplegic homolog 3 [K23605]
  GSTP1 (121150042): glutathione S-transferase P [K23790; EC 2.5.1.18]
